Organism: Sphagnum fallax
Source: SfallaxCyc enzyme list, placed on PMN pathways by enzyme name (computationally predicted pathway/genome database)

Steps:
1. UDP-α-D-glucose + a 1,3-β-D-glucan => a 1,3-β-D-glucan + UDP (EC 2.4.1.34)
   enzyme: callose synthase, encoded by Sphfalx05G143400, Sphfalx05G145000, Sphfalx06G112700, Sphfalx13G126900, Sphfalx07G059400, Sphfalx15G062800, Sphfalx08G054200, Sphfalx02G092800, Sphfalx09G013500, Sphfalx09G068300, Sphfalx03G034700, Sphfalx17G113200, Sphfalx04G106300, Sphfalx11G118000, Sphfalx06G019200

Genes (15): Sphfalx05G143400, Sphfalx05G145000, Sphfalx06G112700, Sphfalx13G126900, Sphfalx07G059400, Sphfalx15G062800, Sphfalx08G054200, Sphfalx02G092800, Sphfalx09G013500, Sphfalx09G068300, Sphfalx03G034700, Sphfalx17G113200, Sphfalx04G106300, Sphfalx11G118000, Sphfalx06G019200

The pathway described above is: 1,3-β-D-glucan biosynthesis

Identifier: PWY-6773
Synonyms: callose biosynthesis
Pathway class: Polysaccharide Biosynthesis
Evidence in the reference record: computational

Summary (from the reference record of this pathway):
Cell walls of higher plants contain callose, which is a linear homopolysaccharide made up a 1,3-β-D-glucan with β-1,6 branches. Callose plays an important role in many processes associated with plant development and in response to environmental stimuli in the form of abiotic and biotic stresses. Callose is also a transitory component of cell plate involved in the formation of new walls during cell division. It is a structural component of plasmodesmatal canals, and is also found in developing cell walls of fibre cells and cotton seed hairs [PMID 19410266]. The source for the sugar units for callose biosynthesis is UDP-D-glucose, and the main enzyme in callose biosynthesis is callose synthase. The molecular mechanism underlying callose biosynthesis is still poorly understood. Molecular studies have revealed a set of genes in Arabidopsis genome that catalyze and degrade callose [PMID 19286936]. 12 glucan synthase like (GSL) genes appear to be involved in male gametogenesis in Arabidopsis [PMID 18315544]. Two genes, GSL1 and GSL5, are also known to play a role in pollen development and fertility [PMID 16021399]. Callose is degraded by β-1,3-glucanases [PMID 11785931]. See [PMID 19816126] for a review.
